Carbohydrate metabolism > starch metabolism > degradation > sugar translocation > maltose transporter (MEX)
Zea mays, MapMan bin assignment (PLAZA 5.0)

Identifier: 3.2.3.4.1
Parent bin: Carbohydrate metabolism > starch metabolism > degradation > sugar translocation

Genes assigned to this bin (2):
- LOC100283084 (maltose excess protein 1-like)
- Zm00001eb003380
